Galactose metabolism in Citrobacter koseri FDAARGOS 164
Subsystem of AGORA2 Citrobacter koseri FDAARGOS 164, a genome-scale metabolic model of Citrobacter koseri FDAARGOS 164, version 2.01. It holds 9 reactions and 9 genes.

1. 2-dehydro-3-deoxygalactonokinase, EC 2.7.1.58
   2-Dehydro-3-deoxy-D-galactonate + ATP -> 2-Dehydro-3-deoxy-D-galactonate 6-phosphate + ADP + H+  (cytosol)
   Genes: Citrobacter_koseri_FDAARGOS_164__.RAST.CDS.1602

2. 2-dehydro-3-deoxy-6-phosphogalactonate aldolase, EC 4.1.2.21
   2-Dehydro-3-deoxy-D-galactonate 6-phosphate <-> Glyceraldehyde 3-phosphate + Pyruvate  (cytosol)
   Genes: Citrobacter_koseri_FDAARGOS_164__.RAST.CDS.1603

3. Galactitol-1-phosphate dehydrogenase, EC 1.1.1.251
   Galactitol 1-phosphate + NAD+ <-> H+ + NADH + D-Tagatose 6-phosphate  (cytosol)
   Genes: Citrobacter_koseri_FDAARGOS_164__.RAST.CDS.1069

4. b-galactosidase, EC 3.2.1.23
   H2O + Lactose -> D-Galactose + D-glucose  (cytosol)
   Genes: Citrobacter_koseri_FDAARGOS_164__.RAST.CDS.2772

5. Galactokinase, EC 2.7.1.6
   ATP + D-Galactose -> ADP + D-galactopyranose 1-phosphate + H+  (cytosol)
   Genes: Citrobacter_koseri_FDAARGOS_164__.RAST.CDS.3159

6. Galactose-1-Phosphate Uridylyltransferase, EC 2.7.7.10, 2.7.7.64
   D-galactopyranose 1-phosphate + H+ + UTP <-> Diphosphate + UDP-D-galactose(2-)  (cytosol)
   Genes: Citrobacter_koseri_FDAARGOS_164__.RAST.CDS.3160

7. UDPglucose 4-Epimerase, EC 5.1.3.2
   UDPglucose <-> UDP-D-galactose(2-)  (cytosol)
   Genes: Citrobacter_koseri_FDAARGOS_164__.RAST.CDS.3161

8. UDPglucose-Hexose-1-Phosphate Uridylyltransferase, EC 2.7.7.12
   D-galactopyranose 1-phosphate + UDPglucose <-> D-Glucose 1-phosphate + UDP-D-galactose(2-)  (cytosol)

9. UTP-Glucose-1-Phosphate Uridylyltransferase, EC 2.7.7.9
   D-Glucose 1-phosphate + H+ + UTP <-> Diphosphate + UDPglucose  (cytosol)
   Genes: Citrobacter_koseri_FDAARGOS_164__.RAST.CDS.4624 or Citrobacter_koseri_FDAARGOS_164__.RAST.CDS.4141